exRNA mechanism of action and biogenesis
Sus scrofa pathway, WikiPathways WP2805
This pathway was inferred from Homo sapiens pathway WP2805.gpml (WP2805_r106523) with a 100.0% conversion rate.
Classified as: microRNA pathway

The process of RNA-interference in eukaryotic cells. Long precursor microRNA (miRNA), called pri-miRNA, is cleaved by RNase III endonuclease (Drosha) into pieces of approximately 70 nucleotides each (called pre-miRNA) in the nucleus. Following transportation into the cytoplasm by exportin 5 another RNase III endonuclease (Dicer) cleaves it into mature miRNA segments. Degradation of messenger RNA (mRNA) and translational repression occurs after miRNA binds to the RNA-induced silencing complex (RISC). Cytoplasmic long double-stranded RNA (dsRNA) is cleaved by Dicer into small interfering RNA (siRNA), which is incorporated into RISC, resulting in the cleavage and degradation of specific target mRNA. Synthetic double-stranded siRNA is not processed by Dicer and directly incorporated by the RISC. 
After cleavage by Dicer, mature miRNAs can also be released out of cells in exosomes, microvesicles or apoptotic bodies, or bond to some high-density lipoprotein (HDL) and Argonaute protein 2 (Ago2). Viral miRNAs exported from the nucleus are processed in the same way.

Proteins on this pathway have targeted assays available via the [https://assays.cancer.gov/available_assays?wp_id=WP2805 CPTAC Assay Portal]

Interactions (the order is not curated; it follows the arrows of the diagram):
1. pri-miRNA [nucleus] leads to pre-miRNA [nucleus] (promoted by DROSHA:DGCR8 complex)
2. pre-miRNA [nucleus] leads to (miRNA, exo-siRNA) (promoted by DICER1, XPO5 [nucleus])
3. (miRNA, exo-siRNA) leads to RISC (inhibited by ERI1)
4. RISC leads to Translational repression or mRNA degradation
5. Viral miRNA [nucleus] leads to siRNA (promoted by DICER1)
6. siRNA leads to Exosome
7. siRNA leads to RISC
8. siRNA leads to Microvesicle
9. Exosome leads to Exosome (siRNA)
10. RISC leads to mRNA cleavage and degradation
11. dsRNA leads to siRNA (promoted by DICER1)

Also drawn, without a connecting line: RNA-induced silencing complex; RISC; Exogenous small interfering RNAs; Nucleus (exo-siRNA); (AGO2, siRNA); Apoptotic body (siRNA); (HDL, siRNA)

Genes and proteins (6): DICER1, XPO5, DROSHA, ERI1, DGCR8, AGO2

Metabolites: HDL (CHEBI:39025)

Diagram labels: Nucleus
Literature for components:
- ERI1: PMID 24929628
References:
- Ozpolat B et al. (2014) Liposomal siRNA nanocarriers for cancer therapy. Adv Drug Deliv Rev. PMID 24384374
- Giza DE et al. (2016) Cellular and viral microRNAs in sepsis: mechanisms of action and clinical applications. Cell Death Differ. PMID 27740627
- Thomas MF et al. (2014) Eri1: a conserved enzyme at the crossroads of multiple RNA-processing pathways. Trends Genet. PMID 24929628